Organism: Halolamina pelagica. Proteins placed by automatic annotation (unreviewed entries).

Sub-pathway: L-seryl-tRNA(Sec) from L-serine and tRNA(Sec)
Step 1 of 1: serine--tRNA ligase (EC 6.1.1.11). Genes: serS (SY89_00770, A0A0P7H975), serS (SAMN05216277_103146, A0A1I5PXF6)
  tRNA(Sec) + L-serine + ATP = L-seryl-tRNA(Sec) + AMP + diphosphate + H(+) [RHEA:42580]
  tRNA(Ser) + L-serine + ATP = L-seryl-tRNA(Ser) + AMP + diphosphate + H(+) [RHEA:12292]

Pathway: selenocysteinyl-tRNA(Sec) biosynthesis (aminoacyl-trna biosynthesis) in Halolamina pelagica.
